Organism: Ureibacillus terrenus. Proteins placed by automatic annotation (unreviewed entries).

Sub-pathway: 7,8-diaminononanoate from 8-amino-7-oxononanoate (SAM route)
Step 1 of 1: adenosylmethionine--8-amino-7-oxononanoate transaminase (EC 2.6.1.62). Genes: bioA (FKZ59_10845, A0A540V0R0)
  (8S)-8-amino-7-oxononanoate + S-adenosyl-L-methionine = S-adenosyl-4-methylsulfanyl-2-oxobutanoate + (7R,8S)-7,8-diammoniononanoate [RHEA:16861]

Sub-pathway: biotin from 7,8-diaminononanoate
Step 1 of 2: dethiobiotin synthase (EC 6.3.3.3). Genes: bioD (FKZ59_10840, A0A540V0M8)
  (7R,8S)-7,8-diammoniononanoate + CO2 + ATP = (4R,5S)-dethiobiotin + ADP + phosphate + 3 H(+) [RHEA:15805]
Step 2 of 2: biotin synthase (EC 2.8.1.6). Genes: bioB (FKZ59_10855, A0A540V275)
  (4R,5S)-dethiobiotin + (sulfur carrier)-SH + 2 reduced [2Fe-2S]-[ferredoxin] + 2 S-adenosyl-L-methionine = (sulfur carrier)-H + biotin + 2 5'-deoxyadenosine + 2 L-methionine + 2 oxidized [2Fe-2S]-[ferredoxin] [RHEA:22060]

Pathway: biotin biosynthesis (cofactor biosynthesis) in Ureibacillus terrenus.
